MapMan bin: Solute transport > primary active transport > P-type ATPase superfamily > P1 family
Species: Schrenkiella parvula
Database: MapMan bin assignment (PLAZA 5.0)
Identifier: 24.1.2.1
Parent bin: Solute transport > primary active transport > P-type ATPase superfamily
Child terms with annotated genes: Solute transport > primary active transport > P-type ATPase superfamily > P1 family > P1B-type heavy metal cation-transporting ATPase (HMA) (10)

Solute transport > primary active transport > P-type ATPase superfamily > P1 family > P1B-type heavy metal cation-transporting ATPase (HMA) (10):
- Sp2g01170
- Sp2g09640
- Sp3g32510
- Sp4g02270
- Sp6g23260
- Sp7g11650
- Sp7g27960
- Sp7g27970
- Sp7g31260
- Sp7g34930
